Pathway: Thiamine metabolism - Desulfurispirillum indicum
KEGG pathway din00730
Organism: Desulfurispirillum indicum (Prokaryotes > Bacteria > Chrysiogenota > Desulfurispirillum)
Genes are placed on KEGG's reference pathway by orthology. The organism may not use every step.
Only part of this genome's gene assignments is listed here.
Class: Metabolism > Metabolism of cofactors and vitamins

## Reactions
1-Deoxy-D-xylulose 5-phosphate + Iminoglycine + Thiocarboxy-[sulfur-carrier protein] => 2-[(2R,5Z)-2-Carboxy-4-methylthiazol-5(2H)-ylidene]ethyl phosphate. 1-Deoxy-D-xylulose 5-phosphate + Iminoglycine + Thiocarboxy-[sulfur-carrier protein] <=> 2-[(2R,5Z)-2-Carboxy-4-methylthiazol-5(2H)-ylidene]ethyl phosphate + Sulfur-carrier protein + 2 H2O (R10247, EC 2.8.1.10). Catalysed by thiazole synthase: Selin_1516.
D-Glyceraldehyde 3-phosphate + Pyruvate => 1-Deoxy-D-xylulose 5-phosphate. Pyruvate + D-Glyceraldehyde 3-phosphate <=> 1-Deoxy-D-xylulose 5-phosphate + CO2 (R05636, EC 2.2.1.7). Catalysed by 1-deoxy-D-xylulose-5-phosphate synthase: Selin_1626.
[Enzyme]-cysteine + L-Cysteine => [Enzyme]-S-sulfanylcysteine. [Enzyme]-cysteine + L-Cysteine <=> [Enzyme]-S-sulfanylcysteine + L-Alanine (R07460, EC 2.8.1.7). Catalysed by cysteine desulfurase: Selin_0322, Selin_0713, Selin_0947, Selin_1051.
